Organism: Arabidopsis thaliana
Source: MapMan bin assignment (PLAZA 5.0)

Genes assigned to this bin (2):
- RRF (ribosome recycling factor, chloroplast precursor)
- AT3G01800 (Ribosome recycling factor)

MapMan bin: Protein biosynthesis > organelle machinery > translation termination > ribosome recycling factor (RRF)
Identifier: 17.7.5.3
Parent bin: Protein biosynthesis > organelle machinery > translation termination
